L-proline biosynthesis in Aphanomyces invadans

Class: Amino-acid biosynthesis. Proteins placed by automatic annotation (unreviewed entries).

Sub-pathway: L-glutamate 5-semialdehyde from L-glutamate
Step 2 of 2: glutamate-5-semialdehyde dehydrogenase (EC 1.2.1.41); glutamate 5-kinase (EC 2.7.2.11). Genes: DYB32_003962 (A0A418AYY3)
  L-glutamate 5-semialdehyde + phosphate + NADP(+) = L-glutamyl 5-phosphate + NADPH + H(+) [RHEA:19541]
  L-glutamate + ATP = L-glutamyl 5-phosphate + ADP [RHEA:14877]

Sub-pathway: L-glutamate 5-semialdehyde from L-ornithine
Step 1 of 1: ornithine aminotransferase (EC 2.6.1.13). Genes: DYB32_010168 (A0A3R7A1X0)
  a 2-oxocarboxylate + L-ornithine = L-glutamate 5-semialdehyde + an L-alpha-amino acid [RHEA:13877]
  L-ornithine + 2-oxoglutarate = L-glutamate 5-semialdehyde + L-glutamate [RHEA:25160]
